# Caprolactam degradation - Ponticoccus alexandrii
KEGG pathway palx00930
Organism: Ponticoccus alexandrii (Prokaryotes > Bacteria > Alphaproteobacteria > Ponticoccus)
The steps and any description are KEGG's general ones. This genome's genes are matched to them by orthology.
Class: Metabolism > Xenobiotics biodegradation and metabolism

## Reactions
  epsilon-Caprolactone => 6-Hydroxyhexanoic acid. epsilon-Caprolactone + H2O <=> 6-Hydroxyhexanoic acid (R03751, EC 3.1.1.17, 3.1.1.83). Catalysed by gluconolactonase: GQA70_18455, GQA70_11555, GQA70_16580; epsilon-lactone hydrolase: GQA70_16275.
  5-Carboxy-2-pentenoyl-CoA => (3S)-3-Hydroxyadipyl-CoA. 5-Carboxy-2-pentenoyl-CoA + H2O <=> (3S)-3-Hydroxyadipyl-CoA (R06942, EC 4.2.1.17). Catalysed by 3-hydroxyacyl-CoA dehydrogenase / enoyl-CoA hydratase / 3-hydroxybutyryl-CoA epimerase: GQA70_11775.
  (3S)-3-Hydroxyadipyl-CoA => 3-Oxoadipyl-CoA. (3S)-3-Hydroxyadipyl-CoA + NAD+ <=> 3-Oxoadipyl-CoA + NADH + H+ (R06941, EC 1.1.1.35). Catalysed by 3-hydroxyacyl-CoA dehydrogenase / enoyl-CoA hydratase / 3-hydroxybutyryl-CoA epimerase: GQA70_11775.
  Cyclohexane => Cyclohexanol. Cyclohexane + Oxygen + NADH + H+ <=> Cyclohexanol + NAD+ + H2O (R06945, EC 1.14.15.3). Catalysed by alkane 1-monooxygenase: GQA70_03535, GQA70_13345.
